L-asparagine biosynthesis I

Organism: Dianthus caryophyllus
Source: CarnationCyc enzyme list, placed on PMN pathways by enzyme name (computationally predicted pathway/genome database)

Identifier: ASPARAGINE-BIOSYNTHESIS
Pathway class: L-asparagine Biosynthesis
Part of: superpathway of L-asparagine biosynthesis
Linked pathways: L-aspartate -> L-aspartate biosynthesis
Evidence in the reference record: experimental

Summary (from the reference record of this pathway):
In addition to be a building block for protein synthesis, asparagine, along with glutamate, glutamine, and aspartate are used to transport nitrogen through out the plant, and they represent 70% total free amino acids in Arabidopsis. Nitrogen is first assimilated from the soil into glutamine and glutamate via glutamine synthetase and glutamate synthase, and later into aspartate and asparagine via aspartate aminotransferase and asparagine synthetase. There are six genes in Arabidopsis that encode aspartate aminotransferase, two for the cytosolic isoform (ASP2 and ASP4), two (ASP5 and AtAAT) for the chloroplast, one (ASP1) for mitochondrial, and one (ASP3) for peroxisomal. ASP2 encodes the major cytosolic isoform. It is responsible for synthesizing the bulk of aspartate in the light, which supplies the precursor for asparagine synthesis in the dark[PMID 12068109]. The chloroplast, mitochondrial and peroxisomal isoforms, along with malate dehydrogenase, are predicted to be involved in shuttling reducing powers (NADH) between subcellular compartments via the malate-aspartate shuttle[PMID 16623902]. There are three genes in Arabidopsis encoding asparagine synthetase. ASN1 and ASN2 are the predominantly expressed genes, and they are mainly detected in the shoots. ASN1 is indicated to be involved in asparagine synthesis in the dark, for nitrogen storage and transport. ASN2 is predicted to be involved in asparagine synthesis in the light, for protein biosynthesis, or for ammonia detoxification under ammonia rich conditions[PMID 9881155].

Reaction steps:
1. ATP + L-aspartate + L-glutamine + H2O => AMP + diphosphate + L-asparagine + L-glutamate + H+ (EC 6.3.5.4; ASNSYNB-RXN)
   enzyme: L-aspartate:L-glutamine amido-ligase (AMP-forming), encoded by DCA44253, DCA52998, DCA2825, DCA11740, DCA58719, DCA48868, DCA24096

Genes (7): DCA44253, DCA52998, DCA2825, DCA11740, DCA58719, DCA48868, DCA24096
